Cellular respiration > tricarboxylic acid cycle > succinyl-CoA ligase heterodimer
Marchantia polymorpha, MapMan bin assignment (MapMan store resource 538)

Identifier: 2.3.5
Parent bin: Cellular respiration > tricarboxylic acid cycle
Child terms with annotated genes: Cellular respiration > tricarboxylic acid cycle > succinyl-CoA ligase heterodimer > subunit alpha (1); Cellular respiration > tricarboxylic acid cycle > succinyl-CoA ligase heterodimer > subunit beta (1)

Cellular respiration > tricarboxylic acid cycle > succinyl-CoA ligase heterodimer > subunit alpha (1):
- mapoly0111s0054

Cellular respiration > tricarboxylic acid cycle > succinyl-CoA ligase heterodimer > subunit beta (1):
mapoly0005s0186
